Organism: Triticum turgidum
Source: MapMan bin assignment (PLAZA 5.0)

Genes assigned to this bin (9):
TRITD2Av1G282200 TRITD2Bv1G248840 TRITD3Av1G091250 TRITD3Bv1G093170 TRITD5Av1G154340 TRITD5Bv1G142860 TRITD7Av1G074480 TRITD7Av1G176810 TRITD7Bv1G138420

MapMan bin: Multi-process regulation > phosphatidylinositol and inositol phosphate system > biosynthesis > phosphatidylinositol kinase activities > phosphatidylinositol 4-kinase activities > phosphatidylinositol 4-kinase (PI4K-gamma)
Identifier: 27.5.1.4.2.3
Parent bin: Multi-process regulation > phosphatidylinositol and inositol phosphate system > biosynthesis > phosphatidylinositol kinase activities > phosphatidylinositol 4-kinase activities
